Alanine, aspartate and glutamate metabolism - Rufibacter tibetensis
KEGG pathway rti00250
Organism: Rufibacter tibetensis (Prokaryotes > Bacteria > Bacteroidota > Rufibacter)
Derived from the reference map by orthology, which does not show that the pathway is active here.
Class: Metabolism > Amino acid metabolism

Reactions
* Succinate semialdehyde => Succinate. Succinate semialdehyde + NAD+ + H2O <=> Succinate + NADH + H+ (R00713, EC 1.2.1.16). Catalysed by succinate-semialdehyde dehydrogenase / glutarate-semialdehyde dehydrogenase: DC20_00110.
* Succinate semialdehyde => Succinate. Succinate semialdehyde + NADP+ + H2O <=> Succinate + NADPH + H+ (R00714, EC 1.2.1.16, 1.2.1.79). Catalysed by succinate-semialdehyde dehydrogenase / glutarate-semialdehyde dehydrogenase: DC20_00110.
* L-Glutamate <=> Ammonia + 2-Oxoglutarate. L-Glutamate + NAD+ + H2O <=> 2-Oxoglutarate + Ammonia + NADH + H+ (R00243, EC 1.4.1.3). Catalysed by glutamate dehydrogenase (NAD(P)+): DC20_07490, DC20_08395.
* L-Glutamate <=> Ammonia + 2-Oxoglutarate. L-Glutamate + NADP+ + H2O <=> 2-Oxoglutarate + Ammonia + NADPH + H+ (R00248, EC 1.4.1.13, 1.4.1.3). Catalysed by glutamate dehydrogenase (NAD(P)+): DC20_07490, DC20_08395; glutamate synthase (NADPH) large chain: DC20_14900; glutamate synthase (NADPH) small chain: gltD (DC20_14895).
* L-Glutamine + 2-Oxoglutarate => L-Glutamate. 2 L-Glutamate + NADP+ <=> L-Glutamine + 2-Oxoglutarate + NADPH + H+ (R00114, EC 1.4.1.13). Catalysed by glutamate synthase (NADPH) large chain: DC20_14900; glutamate synthase (NADPH) small chain: gltD.
* L-Glutamate => L-Glutamine. ATP + L-Glutamate + Ammonia <=> ADP + Orthophosphate + L-Glutamine (R00253, EC 6.3.1.2). Catalysed by glutamine synthetase: DC20_17825.
* L-Glutamine => Ammonia + L-Glutamate. L-Glutamine + H2O <=> L-Glutamate + Ammonia (R00256, EC 3.5.1.2, 6.3.5.5). Catalysed by carbamoyl-phosphate synthase large subunit: DC20_07325; carbamoyl-phosphate synthase small subunit: DC20_11750; phosphoribosylformylglycinamidine synthase subunit PurQ / glutaminase: DC20_10510.
* L-Glutamine => Carbamoyl phosphate. 2 ATP + L-Glutamine + HCO3- + H2O <=> 2 ADP + Orthophosphate + L-Glutamate + Carbamoyl phosphate (R00575, EC 6.3.5.5). Catalysed by carbamoyl-phosphate synthase large subunit: DC20_07325; carbamoyl-phosphate synthase small subunit: DC20_11750.
* 2-Oxoglutaramate => 2-Oxoglutarate. 2-Oxoglutaramate + H2O <=> 2-Oxoglutarate + Ammonia (R00269, EC 3.5.1.3). Catalysed by omega-amidase: DC20_05535.
* L-Glutamine => D-Glucosamine 6-phosphate. L-Glutamine + D-Fructose 6-phosphate <=> L-Glutamate + D-Glucosamine 6-phosphate (R00768, EC 2.6.1.16). Catalysed by glutamine---fructose-6-phosphate transaminase (isomerizing): DC20_08200.
* L-Glutamine => 5-Phosphoribosylamine. 5-Phosphoribosylamine + Diphosphate + L-Glutamate <=> L-Glutamine + 5-Phospho-alpha-D-ribose 1-diphosphate + H2O (R01072, EC 2.4.2.14). Catalysed by amidophosphoribosyltransferase: DC20_00290.
* (S)-1-Pyrroline-5-carboxylate <=> L-Glutamate. (S)-1-Pyrroline-5-carboxylate + NAD+ + 2 H2O <=> L-Glutamate + NADH + H+ (R00707, EC 1.2.1.88). Catalysed by 1-pyrroline-5-carboxylate dehydrogenase: DC20_05020.
* (S)-1-Pyrroline-5-carboxylate <=> L-Glutamate. (S)-1-Pyrroline-5-carboxylate + NADP+ + 2 H2O <=> L-Glutamate + NADPH + H+ (R00708, EC 1.2.1.88). Catalysed by 1-pyrroline-5-carboxylate dehydrogenase: DC20_05020.
* L-Alanine <=> Pyruvate. L-Alanine + 2-Oxoglutarate <=> Pyruvate + L-Glutamate (R00258, EC 2.6.1.2). Catalysed by alanine-synthesizing transaminase: DC20_12265.
* Pyruvate => L-Alanine. L-Alanine + NAD+ + H2O <=> Pyruvate + Ammonia + NADH + H+ (R00396, EC 1.4.1.1). Catalysed by alanine dehydrogenase: DC20_03555, DC20_20225.
* 2-Oxosuccinamate => Oxaloacetate. 2-Oxosuccinamate + H2O <=> Oxaloacetate + Ammonia (R00348, EC 3.5.1.3). Catalysed by omega-amidase: DC20_05535.
* L-Aspartate <=> Oxaloacetate. L-Aspartate + 2-Oxoglutarate <=> Oxaloacetate + L-Glutamate (R00355, EC 2.6.1.1). Catalysed by aspartate aminotransferase: DC20_13590, DC20_20065.
* L-Asparagine => L-Aspartate. L-Asparagine + H2O <=> L-Aspartate + Ammonia (R00485, EC 3.5.1.1). Catalysed by L-asparaginase: DC20_20460; L-asparaginase / beta-aspartyl-peptidase: DC20_14560, DC20_14570, DC20_17535.
* L-Aspartate => Fumarate. L-Aspartate <=> Fumarate + Ammonia (R00490, EC 4.3.1.1). Catalysed by aspartate ammonia-lyase: aspA (DC20_00275).
* L-Aspartate <=> L-Asparagine. ATP + L-Aspartate + L-Glutamine + H2O <=> AMP + Diphosphate + L-Asparagine + L-Glutamate (R00578, EC 6.3.5.4). Catalysed by asparagine synthase (glutamine-hydrolysing): asnB (DC20_01460), DC20_13185.
* L-Aspartate => N6-(1,2-Dicarboxyethyl)-AMP. GTP + IMP + L-Aspartate <=> GDP + Orthophosphate + N6-(1,2-Dicarboxyethyl)-AMP (R01135, EC 6.3.4.4). Catalysed by adenylosuccinate synthase: DC20_01720.
* N6-(1,2-Dicarboxyethyl)-AMP => Fumarate. N6-(1,2-Dicarboxyethyl)-AMP <=> Fumarate + AMP (R01083, EC 4.3.2.2). Catalysed by adenylosuccinate lyase: DC20_01685.
* L-Aspartate => N-Carbamoyl-L-aspartate. Carbamoyl phosphate + L-Aspartate <=> Orthophosphate + N-Carbamoyl-L-aspartate (R01397, EC 2.1.3.2). Catalysed by aspartate carbamoyltransferase catalytic subunit: DC20_12380.
* L-Aspartate => N-(L-Arginino)succinate. ATP + L-Citrulline + L-Aspartate <=> AMP + Diphosphate + N-(L-Arginino)succinate (R01954, EC 6.3.4.5). Catalysed by argininosuccinate synthase: DC20_12500.
* N-(L-Arginino)succinate => Fumarate. N-(L-Arginino)succinate <=> Fumarate + L-Arginine (R01086, EC 4.3.2.1). Catalysed by argininosuccinate lyase: DC20_12465.
